A KEGG organism pathway
Organism: Eggerthella lenta (Prokaryotes > Bacteria > Actinomycetota > Eggerthella)
Derived from the reference map by orthology, which does not show that the pathway is active here.

Reaction sequence 1
(1) D-Glucose 1-phosphate => dTDP-glucose. dTTP + D-Glucose 1-phosphate <=> Diphosphate + dTDP-glucose (R02328, EC 2.7.7.24). Catalysed by glucose-1-phosphate thymidylyltransferase: Elen_2049.
(2) dTDP-glucose => dTDP-4-oxo-6-deoxy-D-glucose. dTDP-glucose <=> dTDP-4-oxo-6-deoxy-D-glucose + H2O (R06513, EC 4.2.1.46). Catalysed by dTDP-glucose 4,6-dehydratase: Elen_2044.
(3) dTDP-4-oxo-6-deoxy-D-glucose <=> dTDP-4-dehydro-beta-L-rhamnose (R06514, EC 5.1.3.13). Catalysed by dTDP-4-dehydrorhamnose 3,5-epimerase: Elen_2043.
(4) dTDP-4-dehydro-beta-L-rhamnose => dTDP-L-rhamnose. dTDP-L-rhamnose + NADP+ <=> dTDP-4-dehydro-beta-L-rhamnose + NADPH + H+ (R02777, EC 1.1.1.133). Catalysed by dTDP-4-dehydrorhamnose reductase: Elen_2048.

The pathway described above: Polyketide sugar unit biosynthesis - Eggerthella lenta
KEGG pathway ele00523
Class: Metabolism > Metabolism of terpenoids and polyketides

Modules complete in this genome
  dTDP-L-Rha biosynthesis, Glc-1P => dTDP-L-Rha (M00793)
